Organism: Pelovirga terrestris. Proteins placed by automatic annotation (unreviewed entries).

Member: phenylacetate--CoA ligase (EC 6.2.1.30). Genes: ICT70_01195 (A0A8J6QN73), ICT70_01185 (A0A8J6R4K3)
  2-phenylacetate + ATP + CoA = phenylacetyl-CoA + AMP + diphosphate [RHEA:20956]

Pathway: phenylacetate degradation (aromatic compound metabolism) in Pelovirga terrestris.
